Glutathione metabolism in Corynebacterium mastitidis DSM 44356
Subsystem of AGORA2 Corynebacterium mastitidis DSM 44356, a genome-scale metabolic model of Corynebacterium mastitidis DSM 44356, version 2.01. It holds 5 reactions and 6 genes.

- L-3-Cyanoalanine + L-glutamate + proton <=> gamma-Glutamyl-beta-cyanoalanine + Water in the cytosol. (5-Glutamyl)-peptide:amino-acid 5-glutamyltransferase (EC 2.3.2.2), encoded by B140_RS0100535.
- L-3-Cyanoalanine + L-glutamate + 2 proton => gamma-Glutamyl-3-aminopropiononitrile + Carbon dioxide + Water in the cytosol. (5-Glutamyl)-peptide:amino-acid 5-glutamyltransferase (EC 2.3.2.2), encoded by B140_RS0100535.
- L-cysteinylglycine + Water => L-cysteine + Glycine in the cytosol. Alanyl Aminopeptidase (Cys-Gly) (EC 3.4.11.1, 3.4.11.2, 3.4.11.23, 3.4.13.-, 3.4.13.18), encoded by (map or map) or B140_RS0101360 or B140_RS0107930 or pepN.
- ATP + gamma-L-Glutamyl-L-cysteine + Glycine => ADP + Reduced glutathione + proton + hydrogenphosphate in the cytosol. Glutathione Synthetase (EC 6.3.2.3), encoded by B140_RS0109860.
- L-cysteinylglycine + L-glutamate => Reduced glutathione + Water in the cytosol. Gamma-glutamyltransferase (EC 2.3.2.2), encoded by B140_RS0100535.